Aminobenzoate degradation - Paracoccus zhejiangensis
KEGG pathway pzh00627
Organism: Paracoccus zhejiangensis (Prokaryotes > Bacteria > Alphaproteobacteria > Paracoccus)
The steps and any description are KEGG's general ones. This genome's genes are matched to them by orthology.
Class: Metabolism > Xenobiotics biodegradation and metabolism

Reactions:
* Anthranilate => Anthraniloyl-CoA. ATP + Anthranilate + CoA <=> AMP + Diphosphate + Anthraniloyl-CoA (R00982, EC 6.2.1.32). Catalysed by 2-aminobenzoate-CoA ligase: CX676_10755.
* Anthraniloyl-CoA => 2-Amino-5-oxocyclohex-1-enecarbonyl-CoA. Anthraniloyl-CoA + Oxygen + 2 NADH + 2 H+ <=> 2-Amino-5-oxocyclohex-1-enecarbonyl-CoA + H2O + 2 NAD+ (R03998, EC 1.14.13.40). Catalysed by anthraniloyl-CoA monooxygenase: CX676_10720.
* Anthraniloyl-CoA => 2-Amino-5-oxocyclohex-1-enecarbonyl-CoA. Anthraniloyl-CoA + Oxygen + 2 NADPH + 2 H+ <=> 2-Amino-5-oxocyclohex-1-enecarbonyl-CoA + H2O + 2 NADP+ (R03999, EC 1.14.13.40). Catalysed by anthraniloyl-CoA monooxygenase: CX676_10720.
* Vanillate => 3,4-Dihydroxybenzoate. Vanillate + Oxygen + NADH + H+ <=> 3,4-Dihydroxybenzoate + NAD+ + H2O + Formaldehyde (R05274, EC 1.14.13.82). Catalysed by vanillate monooxygenase ferredoxin subunit: CX676_16235.
* Thiobenzamide => Thiobenzamide S-oxide. Thiobenzamide + Oxygen + NADPH + H+ <=> Thiobenzamide S-oxide + NADP+ + H2O (R07836, EC 1.14.13.-). Catalysed by monooxygenase: CX676_05870.
* Thiobenzamide S-oxide => Thiobenzamide S,S-dioxide. Thiobenzamide S-oxide + NADPH + H+ + Oxygen <=> Thiobenzamide S,S-dioxide + NADP+ + H2O (R07837, EC 1.14.13.-). Catalysed by monooxygenase: CX676_05870.
* Benzonitrile => Benzamide. Benzonitrile + H2O <=> Benzamide (R05596, EC 4.2.1.84). Catalysed by nitrile hydratase subunit alpha: nthA (CX676_10555); nitrile hydratase subunit beta: nthB (CX676_10550).
* Benzamide => Benzoate. Benzamide + H2O <=> Benzoate + Ammonia (R05590, EC 3.5.1.4). Catalysed by amidase: CX676_06620.
